Pathway: Histidine metabolism - Paracoccus aestuarii
KEGG pathway paex00340
Organism: Paracoccus aestuarii (Prokaryotes > Bacteria > Alphaproteobacteria > Paracoccus)
Genes are placed on KEGG's reference pathway by orthology. The organism may not use every step.
Class: Metabolism > Amino acid metabolism

## Histidine biosynthesis, PRPP => histidine (module M00026, partly present)
(1) 5-Phospho-alpha-D-ribose 1-diphosphate <=> 1-(5-Phospho-D-ribosyl)-ATP. 1-(5-Phospho-D-ribosyl)-ATP + Diphosphate <=> ATP + 5-Phospho-alpha-D-ribose 1-diphosphate (R01071, EC 2.4.2.17). Catalysed by ATP phosphoribosyltransferase: JHW48_08325; ATP phosphoribosyltransferase regulatory subunit: JHW48_08330.
(2) 1-(5-Phospho-D-ribosyl)-ATP => Phosphoribosyl-AMP. 1-(5-Phospho-D-ribosyl)-ATP + H2O <=> Phosphoribosyl-AMP + Diphosphate (R04035, EC 3.6.1.31). Catalysed by phosphoribosyl-ATP pyrophosphohydrolase: JHW48_09365.
(3) Phosphoribosyl-AMP => 5-(5-Phospho-D-ribosylaminoformimino)-1-(5-phosphoribosyl)-imidazole-4-carboxamide. Phosphoribosyl-AMP + H2O <=> 5-(5-Phospho-D-ribosylaminoformimino)-1-(5-phosphoribosyl)-imidazole-4-carboxamide (R04037, EC 3.5.4.19). Catalysed by phosphoribosyl-AMP cyclohydrolase: hisI (JHW48_04405).
(4) 5-(5-Phospho-D-ribosylaminoformimino)-1-(5-phosphoribosyl)-imidazole-4-carboxamide <=> N-(5'-Phospho-D-1'-ribulosylformimino)-5-amino-1-(5''-phospho-D-ribosyl)-4-imidazolecarboxamide (R04640, EC 5.3.1.16). Catalysed by phosphoribosylformimino-5-aminoimidazole carboxamide ribotide isomerase: hisA (JHW48_09355).
(5) N-(5'-Phospho-D-1'-ribulosylformimino)-5-amino-1-(5''-phospho-D-ribosyl)-4-imidazolecarboxamide => D-erythro-1-(Imidazol-4-yl)glycerol 3-phosphate. N-(5'-Phospho-D-1'-ribulosylformimino)-5-amino-1-(5''-phospho-D-ribosyl)-4-imidazolecarboxamide + L-Glutamine <=> D-erythro-1-(Imidazol-4-yl)glycerol 3-phosphate + 1-(5'-Phosphoribosyl)-5-amino-4-imidazolecarboxamide + L-Glutamate (R04558, EC 4.3.2.10). Catalysed by imidazole glycerol-phosphate synthase subunit HisF: hisF (JHW48_09360); imidazole glycerol-phosphate synthase subunit HisH: hisH (JHW48_11245).
(6) D-erythro-1-(Imidazol-4-yl)glycerol 3-phosphate => 3-(Imidazol-4-yl)-2-oxopropyl phosphate. D-erythro-1-(Imidazol-4-yl)glycerol 3-phosphate <=> 3-(Imidazol-4-yl)-2-oxopropyl phosphate + H2O (R03457, EC 4.2.1.19). Catalysed by imidazoleglycerol-phosphate dehydratase: hisB (JHW48_11240).
(7) 3-(Imidazol-4-yl)-2-oxopropyl phosphate <=> L-Histidinol phosphate. L-Histidinol phosphate + 2-Oxoglutarate <=> 3-(Imidazol-4-yl)-2-oxopropyl phosphate + L-Glutamate (R03243, EC 2.6.1.9). Catalysed by histidinol-phosphate aminotransferase: JHW48_02045, JHW48_05675.
(8) L-Histidinol phosphate => L-Histidinol. Reaction R03013. No gene is listed for this step.
(9) L-Histidinol => L-Histidinal. L-Histidinol + NAD+ <=> L-Histidinal + NADH + H+ (R03012, EC 1.1.1.23). Catalysed by histidinol dehydrogenase: hisD (JHW48_10215).
(10) L-Histidinal => L-Histidine. L-Histidinal + H2O + NAD+ <=> L-Histidine + NADH + H+ (R01163, EC 1.1.1.23). Catalysed by histidinol dehydrogenase: hisD.

## Further reactions
* L-Glutamate + L-Cysteine => gamma-L-Glutamyl-L-cysteine. ATP + L-Glutamate + L-Cysteine <=> ADP + Orthophosphate + gamma-L-Glutamyl-L-cysteine (R00894, EC 6.3.2.2). Catalysed by glutamate---cysteine ligase: JHW48_02155.
* Imidazole-4-acetaldehyde => Imidazole-4-acetate. Imidazole-4-acetaldehyde + NAD+ + H2O <=> Imidazole-4-acetate + NADH + H+ (R04065, EC 1.2.1.3). Catalysed by aldehyde dehydrogenase (NAD+): JHW48_12805, JHW48_14210, JHW48_15240.
